Pyruvate oxidation in Aristaeella lactis WTE2008

Genome GCF_018118585.1 (Clostridia); 3 of 10 orthologous groups present.

- PorA, Pyruvate:ferredoxin oxidoreductase or related 2-oxoacid:ferredoxin oxidoreductase, alpha subunit (COG0674; EC 1.2.7.1): JYE50_RS00430 (WP_084095922.1, 358 aa), JYE50_RS10180 (WP_084095428.1, 1174 aa)
- PorB, Pyruvate:ferredoxin oxidoreductase or related 2-oxoacid:ferredoxin oxidoreductase, beta subunit (COG1013; EC 1.2.7.1): JYE50_RS00435 (WP_084095923.1, 245 aa), JYE50_RS10180 (WP_084095428.1, 1174 aa)
- PorG, Pyruvate:ferredoxin oxidoreductase or related 2-oxoacid:ferredoxin oxidoreductase, gamma subunit (COG1014; EC 1.2.7.1): JYE50_RS00440 (WP_084095924.1, 178 aa), JYE50_RS07485 (WP_084096742.1, 190 aa), JYE50_RS10180 (WP_084095428.1, 1174 aa)
Not found in this genome: AcoB (COG0022), AceF (COG0508), AcoA (COG1071), PorD (COG1144), PflD (COG1882), AceE (COG2609), PDC1 (COG3961)
